# Nutrient uptake > phosphorus assimilation > phosphate homeostasis

Organism: Triticum aestivum
Source: MapMan bin assignment (PLAZA 5.0)

Nutrient uptake > phosphorus assimilation > phosphate homeostasis > E2 ubiquitin-conjugating protein (PHO2) (7):
LOC123116844, LOC123145168, LOC123059976, LOC123183027, LOC123076869, LOC123067599, LOC123068317

Nutrient uptake > phosphorus assimilation > phosphate homeostasis > E3 ubiquitin ligase (NLA) (7):
LOC123149144, LOC123122688, LOC123165038, LOC123113167, LOC123051604, LOC123187539, LOC123040670

Identifier: 25.3.3
Parent bin: Nutrient uptake > phosphorus assimilation
Child terms with annotated genes: Nutrient uptake > phosphorus assimilation > phosphate homeostasis > E2 ubiquitin-conjugating protein (PHO2) (7); Nutrient uptake > phosphorus assimilation > phosphate homeostasis > E3 ubiquitin ligase (NLA) (7)
